Terpenoid backbone biosynthesis in Anaeromassilibacillus sp. Marseille-P3371 / Clostridia bacterium UC5.1-1E11 (metagenomic species pangenome msp_0370)
Subsystem of Gut microbiome atlas model msp_0370, a genome-scale metabolic model of Anaeromassilibacillus sp. Marseille-P3371 / Clostridia bacterium UC5.1-1E11 (metagenomic species pangenome msp_0370). It holds 17 reactions.
The model file names no subsystems; reactions are grouped by the subsystem or pathway that their identifiers have in BiGG, VMH, KEGG or MetaCyc, so a group may be only a fragment of its pathway.

- 2 NAD + CoA + Mevalonic acid <=> 2 NADH + 2 H+ + HMG-CoA in the cytosol. (R)-Mevalonate:NAD+ oxidoreductase (CoA-acetylating) (EC 1.1.1.88), no gene assigned.
- ATP + Mevalonic acid => ADP + 5-phosphomevalonate in the cytosol. ATP:(R)-mevalonate 5-phosphotransferase (EC 2.7.1.36), no gene assigned.
- ATP + 5-phosphomevalonate <=> ADP + 5-diphosphomevalonate in the cytosol. ATP:(R)-5-phosphomevalonate phosphotransferase (EC 2.7.4.2), no gene assigned.
- ATP + 5-diphosphomevalonate => ADP + Phosphate + CO2 + Isopentenyldiphosphate in the cytosol. ATP:(R)-5-diphosphomevalonate carboxy-lyase (dehydrating) (EC 4.1.1.33), no gene assigned.
- Isopentenyldiphosphate <=> DMAPP in the cytosol. Isopentenyl-diphosphate delta3-delta2-isomerase (EC 5.3.3.2), no gene assigned.
- Isopentenyldiphosphate + DMAPP => PPi + Geranyldiphosphate in the cytosol. Dimethylallyl-diphosphate:isopentenyl-diphosphate (EC 2.5.1.1, 2.5.1.10, 2.5.1.29), no gene assigned.
- Isopentenyldiphosphate + Geranyldiphosphate => PPi + Farnesyldiphosphate in the cytosol. Geranyl-diphosphate:isopentenyl-diphosphate geranyltrans-transferase (EC 2.5.1.1, 2.5.1.10, 2.5.1.29), no gene assigned.
- Isopentenyldiphosphate + Farnesyldiphosphate => PPi + Geranylgeranyl diphosphate in the cytosol. trans,trans-Farnesyl-diphosphate:isopentenyl-diphosphate (EC 2.5.1.29), no gene assigned.
- 7 Isopentenyldiphosphate + Farnesyldiphosphate => 7 PPi + all trans Decaprenyl diphosphate in the cytosol. decaprenyl synthase (EC 2.5.1.91), no gene assigned.
- 7 Isopentenyldiphosphate + trans,trans,cis-Geranylgeranyl diphosphate => 7 PPi + Bactoprenyl diphosphate in the cytosol. di-trans,poly-cis-Decaprenyl-diphosphate:isopentenyl-diphosphate (EC 2.5.1.31), no gene assigned.
- CTP + 2-C-methyl-D-erythritol4-phosphate <=> PPi + 4--cytidine5-diphospho-2-C-methyl-D-erythritol in the cytosol. CTP: 2-C-Methyl-D-erythritol 4-phosphate cytidylyltransferase (EC 2.7.7.60), no gene assigned.
- ATP + 4--cytidine5-diphospho-2-C-methyl-D-erythritol <=> ADP + 2-phospho-4--cytidine5-diphospho-2-C-methyl-D-erythritol in the cytosol. ATP: 4-(Cytidine 5'-diphospho)-2-C-methyl-D-erythritol (EC 2.7.1.148), no gene assigned.
- CMP + 2-C-methyl-D-erythritol2-4-cyclodiphosphate => 2-phospho-4--cytidine5-diphospho-2-C-methyl-D-erythritol in the cytosol. 2-Phospho-4-(cytidine 5'-diphospho)-2-C-methyl-D-erythritol (EC 4.6.1.12), no gene assigned.
- NADP + 2-C-methyl-D-erythritol4-phosphate <=> NADPH + H+ + 1-deoxy-D-xylulose5-phosphate in the cytosol. 1-Deoxy-D-xylulose-5-phosphate isomeroreductase (EC 1.1.1.267), no gene assigned.
- 2-C-methyl-D-erythritol2-4-cyclodiphosphate + 2 Reducedferredoxin <=> H2O + 1-Hydroxy-2-methyl-2-butenyl 4-diphosphate + 2 Oxidizedferredoxin in the cytosol. (E)-4-hydroxy-3-methylbut-2-en-1-yl-diphosphate:oxidized ferredoxinoxidoreductase (hydrating) (EC 1.17.7.1), no gene assigned.
- NADPH + H+ + 1-Hydroxy-2-methyl-2-butenyl 4-diphosphate => H2O + NADP + Isopentenyldiphosphate in the cytosol. isopentenyl-diphosphate:NAD(P)+ oxidoreductase (EC 1.17.1.2), no gene assigned.
- NADH + H+ + 1-Hydroxy-2-methyl-2-butenyl 4-diphosphate => H2O + NAD + DMAPP in the cytosol. 1-hydroxy-2-methyl-2-(E)-butenyl 4-diphosphate reductase (dmpp) (EC 1.17.1.2), no gene assigned.